Hydrogen sulfide biosynthesis in Methylorubrum rhodinum

Class: Sulfur metabolism. Proteins placed by automatic annotation (unreviewed entries).

Sub-pathway: sulfite from sulfate
Step 1 of 3: sulfate adenylyltransferase (EC 2.7.7.4). Genes: cysD (HNR00_001413, A0A840ZIN3)
  sulfate + ATP + H(+) = adenosine 5'-phosphosulfate + diphosphate [RHEA:18133]
Step 1 of 3: sulfate adenylyltransferase (EC 2.7.7.4); adenylyl-sulfate kinase (EC 2.7.1.25). Genes: cysN (HNR00_001412, A0A840ZFI3)
  sulfate + ATP + H(+) = adenosine 5'-phosphosulfate + diphosphate [RHEA:18133]
  adenosine 5'-phosphosulfate + ATP = 3'-phosphoadenylyl sulfate + ADP + H(+) [RHEA:24152]
Step 2 of 3: adenylyl-sulfate kinase (EC 2.7.1.25). Genes: cysC (HNR00_002025, A0A840ZJH5)
  adenosine 5'-phosphosulfate + ATP = 3'-phosphoadenylyl sulfate + ADP + H(+) [RHEA:24152]

Sub-pathway: hydrogen sulfide from sulfite (NADPH route)
Step 1 of 1: assimilatory sulfite reductase (NADPH) (EC 1.8.1.2). Genes: HNR00_001416 (A0A840ZGM4), cysI (HNR00_001417, A0A840ZIB0)
  hydrogen sulfide + 3 NADP(+) + 3 H2O = sulfite + 3 NADPH + 4 H(+) [RHEA:13801]
